Oxidative phosphorylation - Streptococcus pasteurianus
KEGG pathway stb00190
Organism: Streptococcus pasteurianus (Prokaryotes > Bacteria > Bacilli > Streptococcus)
Derived from the reference map by orthology, which does not show that the pathway is active here.
Class: Metabolism > Energy metabolism

## Genes
* atpA (SGPB_0653): F-type H+-transporting ATPase subunit alpha [K02111; EC 7.1.2.2, 7.2.2.1]
* atpD (SGPB_0655): F-type H+-transporting ATPase subunit beta [K02112; EC 7.1.2.2, 7.2.2.1]
* atpG (SGPB_0654): F-type H+-transporting ATPase subunit gamma [K02115]
* atpH (SGPB_0652): F-type H+-transporting ATPase subunit delta [K02113]
* atpC (SGPB_0656): F-type H+-transporting ATPase subunit epsilon [K02114]
* atpB (SGPB_0650): F-type H+-transporting ATPase subunit a [K02108]
* atpF (SGPB_0651): F-type H+-transporting ATPase subunit b [K02109]
* atpE (SGPB_0649): F-type H+-transporting ATPase subunit c [K02110]
* SGPB_0835: inorganic pyrophosphatase [K01507; EC 3.6.1.1]
* ppa (SGPB_1587): manganese-dependent inorganic pyrophosphatase [K15986; EC 3.6.1.1]

## Modules complete in this genome
* F-type ATPase, prokaryotes and chloroplasts (M00157)
